2714353.3 (emmamglass/ProbioticsAndWomensHealth): Fructose and mannose metabolism
Organism: Vescimonas fastidiosa
4 reactions and 4 genes.
The model file names no subsystems; reactions are grouped by the subsystem or pathway that their identifiers have in BiGG, VMH, KEGG or MetaCyc, so a group may be only a fragment of its pathway.
The model names genes by KEGG entries, such as obj:EIO64_00255. These are probably homologs, not this organism's own genes.

1. Diphosphate:Beta-D-Fructose-6-Phosphate 1-Phosphotransferase, EC 2.7.1.90
   6-O-phosphonato-beta-D-fructofuranose + PPi <-> 1,6-di-O-phosphonato-beta-D-fructofuranose + Phosphate + H+  (cytosol)
   Genes: obj:EIO64_00255

2. D-Fructose 1-phosphate D-glyceraldehyde-3-phosphate-lyase, EC 4.1.2.13
   D-fructose-1-phosphate <-> D-Glyceraldehyde + Glycerone-phosphate  (cytosol)
   Genes: ibu:IB211_01811c

3. D-Allose-6-Phosphate Aldose-Ketose-Isomerase, EC 5.3.1.-
   D-Allose 6-phosphate <-> Allulose 6-phosphate  (cytosol)
   Genes: obj:EIO64_07165

4. beta-D-Fructan fructohydrolase, EC 3.2.1.80
   Levan + H2O <-> D-Fructose  (cytosol)
   Genes: fro:AALO17_21710